A KEGG organism pathway
Organism: Halorubrum ezzemoulense (Prokaryotes > Archaea > Methanobacteriota > Halorubrum)
Projected from a reference pathway through KEGG orthologs, so not all of it need apply to this organism.

Reactions:
- Chloroacetaldehyde => Chloroacetic acid. Chloroacetaldehyde + NAD+ + H2O <=> Chloroacetic acid + NADH + H+ (R05286, EC 1.2.1.3). Catalysed by aldehyde dehydrogenase (NAD+): EO776_16160, EO776_16180, EO776_06065.
- trans-3-Chloroallyl aldehyde => trans-3-Chloroacrylic acid. trans-3-Chloroallyl aldehyde + H2O <=> trans-3-Chloroacrylic acid + 2 H+ (R05237, EC 1.2.1.3). Catalysed by aldehyde dehydrogenase (NAD+): EO776_16160, EO776_16180, EO776_06065.
- cis-3-Chloroallyl aldehyde => cis-3-Chloroacrylic acid. cis-3-Chloroallyl aldehyde + H2O <=> cis-3-Chloroacrylic acid + 2 H+ (R05238, EC 1.2.1.3). Catalysed by aldehyde dehydrogenase (NAD+): EO776_16160, EO776_16180, EO776_06065.

The pathway described above: Chloroalkane and chloroalkene degradation - Halorubrum ezzemoulense
KEGG pathway hezz00625
Class: Metabolism > Xenobiotics biodegradation and metabolism
